One subsystem of phaeogem Undaria pinnatifida, a genome-scale metabolic model of Undaria pinnatifida: 4 reactions and 34 genes.

reaction | equation | compartment | EC | gene rule | PMID
(3R)-3-hydroxydecanoyl-[acyl-carrier protein] hydro-lyase | a (3R)-3-hydroxydecanoyl-[acp] => a (2E)-dec-2-enoyl-[acp] + H2O | cytosol | - | (predicted_M_clavaeformis_F_contig3994_12429_1_vs_LG29) or (predicted_Ecto_sp13_S_contig3262_11029_1_vs_LG29) or (predicted_H_paniculata_contig8360_16377_1_vs_LG29) or (predicted_E_fasciculatus_M_contig39_11955_1_vs_LG29) or (predicted_Ecto_sp5_F_contig3671_9235_1_vs_LG29) or (predicted_D_dudresnayi_contig2173_9308_1_vs_LG29) or (predicted_F_serratus_M_contig326_10484_1_vs_LG29) or (predicted_E_crouaniorum_2c_M_contig34_10417_1_vs_LG29) or (predicted_SJ10275_vs_LG29) or (predicted_S_ischiensis_contig25_7880_1_vs_LG29) or (predicted_Ecto_sp6_S_contig16_4422_1_vs_LG29) or (predicted_EsuBft501_10_vs_LG29) or (predicted_S_latissima_F_contig394_11017_1_vs_LG29) or (predicted_Ecto_sp1_M_contig1540_3030_1_vs_LG29) or (predicted_S_dermatodea_contig8712_16854_1_vs_LG29) or (predicted_Ecto_sp3_F_contig2813_8382_1_vs_LG29) or (predicted_Ec_06_001380_1_vs_LG29) or (predicted_Ecto_sp9_F_contig2858_7908_1_vs_LG29) or (predicted_gene_593772_vs_LG29) or (predicted_C_linearis_contig114_1592_1_vs_LG29) or (predicted_C_okamuranus_09342_vs_LG29) or (predicted_D_dichotoma_M_contig1250_1968_1_vs_LG29) or (predicted_gene_172783_vs_LG29) or (predicted_S_promiscuus_M_contig3_9452_1_vs_LG29) or (predicted_C_tenellus_contig148_3_1_vs_LG29) or (predicted_A_nodosum_M_contig69_70_1_vs_LG29) or (predicted_P_littoralis_Contig116_20_1_vs_LG29) or (predicted_S_fusiforme_g2674_t1_vs_LG29) or (predicted_Ecto_sp2_M_contig587_12598_1_vs_LG29) | -
RXN0-2141 | a (3Z)-dec-3-enoyl-[acp] + a malonyl-[acp] + H+ => a (5Z)-3-oxododec-5-enoyl-[acp] + a soluble [acyl-carrier protein] + CO2 | cytosol | - | UNPIN0307CG0040 | -
RXN0-2142 | a (5Z)-3-oxododec-5-enoyl-[acp] + NADPH + H+ => a (3R,5Z)-3-hydroxydodec-5-enoyl-[acp] + NADP+ | cytosol | - | (UNPIN0001CG0270) or (UNPIN0161CG0250) | -
RXN0-2145 | a (2E,5Z)-dodeca-3,5-dienoyl-[acp] + NADH + H+ => NAD+ + a (5Z)-dodec-5-enoyl-[acp] | cytosol | - | (UNPIN0585CG0030) or (UNPIN0297CG0150) | -

Subsystem: (5Z)-dodecenoate biosynthesis I